superpathway of polyamine biosynthesis II

Organism: Brassica oleracea var. oleracea
Source: Boleracea_oleraceaCyc enzyme list, placed on PMN pathways by enzyme name (computationally predicted pathway/genome database)

Reactions in order:
[putrescine biosynthesis II]
1. L-arginine + H+ => agmatine + CO2 (EC 4.1.1.19; ARGDECARBOX-RXN; location: periplasm (sensu Gram-negative Bacteria), cytosol)
   enzyme: arginine decarboxylase, biosynthetic, encoded by Bo1g007020, Bo3g168620, Bo1g007050, Bo7g117010, Bo3g167590, Bo3g168630, Bo1g007010
2. H2O + agmatine => ammonium + N-carbamoylputrescine (EC 3.5.3.12; AGMATINE-DEIMINASE-RXN)
   enzyme: agmatine deaminase, encoded by Bo9g174730, Bo3g004750, Bo9g174720, Bo5g020430, Bo8g004670
3. 2 H+ + N-carbamoylputrescine + H2O => putrescine + CO2 + ammonium (EC 3.5.1.53; N-CARBAMOYLPUTRESCINE-AMIDASE-RXN)
   enzyme: N-carbamoylputrescine amidohydrolase, encoded by Bo7g082100, Bo3g028680, Bo01390s010, Bo4g163710, Bo4g075420
[putrescine biosynthesis III]
4. H2O + L-arginine => urea + L-ornithine (EC 3.5.3.1; ARGINASE-RXN)
   enzyme: arginase, encoded by Bo3g047110
5. L-ornithine + H+ => putrescine + CO2 (EC 4.1.1.17; ORNDECARBOX-RXN)
   no enzyme is linked to this step in the database
[spermidine biosynthesis I]
6. S-adenosyl-L-methionine + H+ => S-adenosyl 3-(methylsulfanyl)propylamine + CO2 (EC 4.1.1.50; SAMDECARB-RXN)
   enzyme: S-adenosylmethionine decarboxylase, encoded by Bo1g157340, Bo9g163750, Bo1g119250, Bo3g184280, Bo9g154470, Bo3g093710, Bo6g087110, Bo3g013430, Bo7g016180, Bo9g163640, Bo00629s110, Bo5g152620, Bo8g034240, Bo3g010810, Bo3g055620
7. putrescine + S-adenosyl 3-(methylsulfanyl)propylamine => H+ + spermidine + S-methyl-5'-thioadenosine (EC 2.5.1.16; SPERMIDINESYN-RXN)
   enzyme: spermidine synthase, encoded by Bo5g039840, Bo7g055960, Bo7g055950, Bo8g074990, Bo9g178910, Bo9g109790, Bo2g046140, Bo7g055940
8. spermidine + S-adenosyl 3-(methylsulfanyl)propylamine => H+ + spermine + S-methyl-5'-thioadenosine (EC 2.5.1.22; SPERMINE-SYNTHASE-RXN)
   enzyme: spermine synthase, encoded by Bo01250s010, Bo9g109790, Bo9g153630, Bo2g046140, Bo2g018140

Genes (44): Bo1g007020, Bo3g168620, Bo1g007050, Bo7g117010, Bo3g167590, Bo3g168630, Bo1g007010, Bo9g174730, Bo3g004750, Bo9g174720, Bo5g020430, Bo8g004670, Bo7g082100, Bo3g028680, Bo01390s010, Bo4g163710, Bo4g075420, Bo3g047110, Bo1g157340, Bo9g163750, Bo1g119250, Bo3g184280, Bo9g154470, Bo3g093710, Bo6g087110, Bo3g013430, Bo7g016180, Bo9g163640, Bo00629s110, Bo5g152620, Bo8g034240, Bo3g010810, Bo3g055620, Bo5g039840, Bo7g055960, Bo7g055950, Bo8g074990, Bo9g178910, Bo9g109790, Bo2g046140, Bo7g055940, Bo01250s010, Bo9g153630, Bo2g018140

Identifier: POLYAMINSYN3-PWY
Synonyms: polyamn
Pathway class: Amide, Amidine, Amine, and Polyamine Biosynthesis
Sub-pathways: spermidine biosynthesis I; putrescine biosynthesis III; putrescine biosynthesis II
Evidence in the reference record: computational

Summary (from the reference record of this pathway):
The polyamines (the most common of which are putrescine, spermidine, and spermine) are a group of positively charged organic polycations that are involved in many biological processes, including binding to nucleic acids, stabilizing membranes, and stimulating several enzymes [PMID 3157043, 4873311, 1409623, 2185470]. While it is clear that polyamines are essential for normal cell growth, we still do not fully understand their specific molecular functions in vivo [PMID 3157043]. putrescine and spermidine are found in all life forms, and spermine is found mostly in eukaryotes. In plants, the biosynthesis of polyamines proceeds through N-carbamoylputrescine. The enzyme involved in reaction from N-carbamoylputrescine to putrescine has recently been described [PMID 12435743].
